Photosynthesis > photophosphorylation > photosystem II > photosynthetic acclimation
Glycine max, MapMan bin assignment (PLAZA 5.0)

Identifier: 1.1.1.5
Parent bin: Photosynthesis > photophosphorylation > photosystem II
Child terms with annotated genes: Photosynthesis > photophosphorylation > photosystem II > photosynthetic acclimation > regulatory phosphorylation (8); Photosynthesis > photophosphorylation > photosystem II > photosynthetic acclimation > regulatory acetylation (2); Photosynthesis > photophosphorylation > photosystem II > photosynthetic acclimation > non-photochemical quenching (NPQ) (23); Photosynthesis > photophosphorylation > photosystem II > photosynthetic acclimation > thylakoid grana stacking (14); Photosynthesis > photophosphorylation > photosystem II > photosynthetic acclimation > acclimation factor activities (12)

Photosynthesis > photophosphorylation > photosystem II > photosynthetic acclimation > regulatory phosphorylation (8):
- Glyma.04G233900
- LOC100795624 (serine/threonine-protein kinase STN8, chloroplastic)
- LOC100786843 (serine/threonine-protein kinase STN8, chloroplastic)
- LOC100810714 (serine/threonine-protein kinase STN7, chloroplastic)
- LOC100784071 (protein phosphatase 2C 57)
- LOC100778588 (serine/threonine-protein kinase STN7, chloroplastic)
- LOC100788727 (serine/threonine-protein kinase STN8, chloroplastic)
- LOC100808720 (probable protein phosphatase 2C 26)

Photosynthesis > photophosphorylation > photosystem II > photosynthetic acclimation > regulatory acetylation (2):
TAP1, Glyma.09G272400

Photosynthesis > photophosphorylation > photosystem II > photosynthetic acclimation > non-photochemical quenching (NPQ) (23):
CHL, Glyma.01G186202, Glyma.03G245400, Glyma.07G028150, Glyma.14G153300, LOC100305885, LOC100778118, LOC100778602, LOC100779417, LOC100791376, LOC100792431, LOC100795843, LOC100799467, LOC100800250, LOC100804322, LOC100807355, LOC100810018, LOC100814557, LOC100816085, LOC100820171, LOC102664458, LOC102666875, ZEP

Photosynthesis > photophosphorylation > photosystem II > photosynthetic acclimation > thylakoid grana stacking (14):
Glyma.01G024600 LOC100305578 LOC100305776 LOC100305966 LOC100306403 LOC100306487 LOC100306676 LOC100500269 LOC100775367 LOC100783904 LOC100787404 LOC100790668 LOC100793015 LOC100816458

Photosynthesis > photophosphorylation > photosystem II > photosynthetic acclimation > acclimation factor activities (12):
- Glyma.17G113300
- LOC100306702 (uncharacterized LOC100306702)
- LOC100500418 (uncharacterized LOC100500418)
- LOC100781025 (uncharacterized LOC100781025)
- LOC100783763 (stress enhanced protein 2, chloroplastic)
- LOC100794397 (thylakoid lumenal 16.5 kDa protein, chloroplastic)
- LOC100798145 (uncharacterized LOC100798145)
- LOC100803296 (stress enhanced protein 1, chloroplastic)
- LOC100806676 (stress enhanced protein 2, chloroplastic)
- LOC100810571 (thylakoid membrane protein slr0575-like)
- LOC100811033 (uncharacterized LOC100811033)
- LOC100812589 (thylakoid lumenal 16.5 kDa protein, chloroplastic)
